Organism: Caballeronia choica. Proteins placed by automatic annotation (unreviewed entries).

Sub-pathway: FAD from FMN
Step 1 of 1: FAD synthase (EC 2.7.7.2); riboflavin kinase (EC 2.7.1.26). Genes: AWB68_05982 (A0A158KIW0)
  FMN + ATP + H(+) = FAD + diphosphate [RHEA:17237]
  riboflavin + ATP = FMN + ADP + H(+) [RHEA:14357]

Pathway: FAD biosynthesis (cofactor biosynthesis) in Caballeronia choica.
